One subsystem of Photobacterium_sp__A22_bc66__testmultiplegenomes_RAST_fbamodel_SEED_model (TheMEMOLab/SalmonMicrobialGenomeAtlas_SMGA), a genome-scale metabolic model of Photobacterium sp.: 12 reactions and 12 genes.
The model file names no subsystems; reactions are grouped by the subsystem or pathway that their identifiers have in BiGG, VMH, KEGG or MetaCyc, so a group may be only a fragment of its pathway.

1. pyridoxine 5'-phosphate synthase, EC 2.6.99.2
   1-deoxy-D-xylulose5-phosphate + 3-Amino-2-oxopropyl phosphate => 2 H2O + Phosphate + H+ + Pyridoxine phosphate  (cytosol_0)
   Genes: Photobacterium_sp._A22_bc66__testmultiplegenomes.RAST.CDS.908

2. Pyridoxine 5-phosphate:oxygen oxidoreductase (deaminating), EC 1.4.3.5
   O2 + Pyridoxine phosphate => Pyridoxal phosphate + H2O2  (cytosol_0)
   Genes: Photobacterium_sp._A22_bc66__testmultiplegenomes.RAST.CDS.4746 or Photobacterium_sp._A22_bc66__testmultiplegenomes.RAST.CDS.4745

3. pyridoxal-5'-phosphate phosphohydrolase, EC 3.1.3.74
   H2O + Pyridoxal phosphate => Phosphate + Pyridoxal  (cytosol_0)
   Genes: Photobacterium_sp._A22_bc66__testmultiplegenomes.RAST.CDS.453

4. ATP:pyridoxal 5'-phosphotransferase, EC 2.7.1.35
   ATP + Pyridoxal => ADP + Pyridoxal phosphate + H+  (cytosol_0)
   Genes: Photobacterium_sp._A22_bc66__testmultiplegenomes.RAST.CDS.1429

5. D-erythrose 4-phosphate:NAD+ oxidoreductase, EC 1.2.1.72
   H2O + NAD + D-Erythrose4-phosphate => NADH + 2 H+ + 4-Phosphoerythronate  (cytosol_0)
   Genes: Photobacterium_sp._A22_bc66__testmultiplegenomes.RAST.CDS.871

6. 4-phospho-D-erythronate:NAD+ 2-oxidoreductase, EC 1.1.1.290
   NAD + 4-Phosphoerythronate <=> NADH + H+ + 2-Oxo-3-hydroxy-4-phosphobutanoate  (cytosol_0)
   Genes: Photobacterium_sp._A22_bc66__testmultiplegenomes.RAST.CDS.1300 or Photobacterium_sp._A22_bc66__testmultiplegenomes.RAST.CDS.1301

7. O-Phospho-4-hydroxy-L-threonine:2-oxoglutarate aminotransferase, EC 2.6.1.52
   2-Oxoglutarate + 4-(Phosphonooxy)-threonine <=> L-Glutamate + 2-Oxo-3-hydroxy-4-phosphobutanoate  (cytosol_0)
   Genes: Photobacterium_sp._A22_bc66__testmultiplegenomes.RAST.CDS.1505 or Photobacterium_sp._A22_bc66__testmultiplegenomes.RAST.CDS.1506

8. NAD-dependent threonine 4-phosphate dehydrogenase, EC 1.1.1.262
   NAD + 4-(Phosphonooxy)-threonine <=> NADH + H+ + 2-Amino-3-oxo-4-phosphonooxybutyrate  (cytosol_0)
   Genes: Photobacterium_sp._A22_bc66__testmultiplegenomes.RAST.CDS.39

9. O-Phospho-4-hydroxy-L-threonine phospho-lyase (adding water), EC 4.2.3.1
   H2O + 4-(Phosphonooxy)-threonine => Phosphate + 4-Hydroxy-L-threonine  (cytosol_0)
   Genes: Photobacterium_sp._A22_bc66__testmultiplegenomes.RAST.CDS.3441

10. ATP pyridoxine 5 phosphotransferase, EC 2.7.1.-, 2.7.1.35
   ATP + Pyridoxol => ADP + H+ + Pyridoxine phosphate  (cytosol_0)
   Genes: Photobacterium_sp._A22_bc66__testmultiplegenomes.RAST.CDS.1429

11. ATP:pyridoxal 5'-phosphotransferase, EC 2.7.1.35
   ATP + PM => ADP + H+ + Pyridoxamine phosphate  (cytosol_0)
   Genes: Photobacterium_sp._A22_bc66__testmultiplegenomes.RAST.CDS.1429

12. Pyridoxamine-5'-phosphate:oxygen oxidoreductase (deaminating), EC 1.4.3.5
   H2O + O2 + Pyridoxamine phosphate => NH3 + Pyridoxal phosphate + H2O2  (cytosol_0)
   Genes: Photobacterium_sp._A22_bc66__testmultiplegenomes.RAST.CDS.4746 or Photobacterium_sp._A22_bc66__testmultiplegenomes.RAST.CDS.4745

Subsystem: Vitamin B6 metabolism